Organism: Flavobacterium columnare. Proteins placed by automatic annotation (unreviewed entries).

Other members. Genes: lspA (EH230_07260, A0A437UAT6)

Pathway: lipoprotein biosynthesis (signal peptide cleavage) (protein modification) in Flavobacterium columnare.
